Organism: Bacillus nakamurai. Proteins placed by automatic annotation (unreviewed entries).

Sub-pathway: phosphatidylethanolamine from CDP-diacylglycerol
Step 2 of 2: phosphatidylserine decarboxylase (EC 4.1.1.65). Genes: psd (AXI58_00415, A0A150FC61)
  a 1,2-diacyl-sn-glycero-3-phospho-L-serine + H(+) = a 1,2-diacyl-sn-glycero-3-phosphoethanolamine + CO2 [RHEA:20828]

Pathway: phosphatidylethanolamine biosynthesis (phospholipid metabolism) in Bacillus nakamurai.
